Phosphatidylethanolamine biosynthesis in Chitinophaga fulva

Class: Phospholipid metabolism. Proteins placed by automatic annotation (unreviewed entries).

Sub-pathway: phosphatidylethanolamine from CDP-diacylglycerol
Step 2 of 2: phosphatidylserine decarboxylase (EC 4.1.1.65). Genes: psd (HHL17_03500, A0A848GE20)
  a 1,2-diacyl-sn-glycero-3-phospho-L-serine + H(+) = a 1,2-diacyl-sn-glycero-3-phosphoethanolamine + CO2 [RHEA:20828]
